Oxidative Phosphorylation in Nisaea denitrificans DSM 18348
Subsystem of EMBL GEMs Nisaea denitrificans DSM 18348, a genome-scale metabolic model of Nisaea denitrificans DSM 18348. It holds 18 reactions and 22 genes.
The model file names no subsystems; reactions are grouped by the subsystem or pathway that their identifiers have in BiGG, VMH, KEGG or MetaCyc, so a group may be only a fragment of its pathway.

- 0.5 O2 + Plastoquinol => H2O + Plastoquinone in the periplasm. Cytochrome oxidase bd (plastocianine-8  2 protons) (periplasm), no gene assigned.
- Glycerol 3-phosphate + Ubiquinone-8 => Dihydroxyacetone phosphate + Ubiquinol-8 in the cytosol. Glycerol-3-phosphate dehydrogenase (ubiquinone-8), encoded by WP_028466362.1 or WP_084608048.1.
- Glycerol 3-phosphate + Menaquinone 8 => Dihydroxyacetone phosphate + Menaquinol 8 in the cytosol. Glycerol-3-phosphate dehydrogenase (menaquinone-8), encoded by WP_028466362.1.
- Ubiquinone-8 [cytosol] + D-Glucose [periplasm] + H2O [periplasm] => Ubiquinol-8 [cytosol] + D-Gluconate [periplasm] + H+ [periplasm]. Glucose dehydrogenase (ubiquinone-8 as acceptor) (periplasm), encoded by WP_028467636.1.
- L-Lactate + Ubiquinone-8 => Pyruvate + Ubiquinol-8 in the cytosol. L-Lactate dehydrogenase (ubiquinone) (EC 1.1.2.3), encoded by WP_028467061.1 or (WP_028466223.1 and WP_028466224.1 and WP_028466225.1).
- L-Lactate + Menaquinone 8 => Menaquinol 8 + Pyruvate in the cytosol. L-Lactate dehydrogenase (menaquinone) (EC 1.1.2.3), encoded by WP_028467061.1 or (WP_028466223.1 and WP_028466224.1 and WP_028466225.1).
- H+ + Menaquinone 8 + Nicotinamide adenine dinucleotide - reduced => Menaquinol 8 + Nicotinamide adenine dinucleotide in the cytosol. NADH dehydrogenase (menaquinone-8 & 0 protons), encoded by WP_028466741.1.
- H+ + Nicotinamide adenine dinucleotide phosphate - reduced + Ubiquinone-8 => Nicotinamide adenine dinucleotide phosphate + Ubiquinol-8 in the cytosol. NADPH Quinone Reductase (Ubiquinone-8), encoded by WP_028466213.1 or WP_028466902.1 or WP_028467703.1.
- H+ + Menaquinone 8 + Nicotinamide adenine dinucleotide phosphate - reduced => Menaquinol 8 + Nicotinamide adenine dinucleotide phosphate in the cytosol. NADPH Quinone Reductase (Menaquinone-8), encoded by WP_028466741.1 or WP_028467703.1.
- Nicotinamide adenine dinucleotide + Nicotinamide adenine dinucleotide phosphate - reduced => Nicotinamide adenine dinucleotide - reduced + Nicotinamide adenine dinucleotide phosphate in the cytosol. NAD transhydrogenase (EC 1.6.1.3), encoded by WP_028466514.1 and WP_028466516.1.
- 5 H+ + 3 Nicotinamide adenine dinucleotide - reduced + Nitrite => 2 H2O + 3 Nicotinamide adenine dinucleotide + Ammonium in the cytosol. Nitrite Reductase (NADH) (EC 1.7.1.4), encoded by WP_028466696.1 and WP_051284959.1.
- H+ + Nicotinamide adenine dinucleotide phosphate - reduced + Ubiquinone => Nicotinamide adenine dinucleotide phosphate + Ubiquinol in the cytosol. QRr, encoded by WP_028464533.1.
- Ubiquinone-8 + Succinate => Fumarate + Ubiquinol-8 in the cytosol. Succinate dehydrogenase (irreversible), encoded by WP_028465999.1 and WP_036553874.1.
- Nicotinamide adenine dinucleotide - reduced [cytosol] + Nicotinamide adenine dinucleotide phosphate [cytosol] + 2 H+ [extracellular space] => 2 H+ [cytosol] + Nicotinamide adenine dinucleotide [cytosol] + Nicotinamide adenine dinucleotide phosphate - reduced [cytosol]. NAD(P) transhydrogenase (EC 1.6.1.1), encoded by WP_028466514.1 and WP_028466516.1.
- Nicotinamide adenine dinucleotide - reduced [cytosol] + Nicotinamide adenine dinucleotide phosphate [cytosol] + 2 H+ [periplasm] => 2 H+ [cytosol] + Nicotinamide adenine dinucleotide [cytosol] + Nicotinamide adenine dinucleotide phosphate - reduced [cytosol]. NAD(P) transhydrogenase (periplasm) (EC 1.6.1.1), encoded by WP_028466514.1 and WP_028466516.1.
- H+ + Nicotinamide adenine dinucleotide phosphate - reduced + Oxidized thioredoxin => Nicotinamide adenine dinucleotide phosphate + Reduced thioredoxin in the cytosol. Thioredoxin reductase (NADPH) (EC 1.8.1.9), encoded by WP_028464228.1 or WP_028466172.1 or WP_028467319.1 or (WP_028466172.1 and WP_028467319.1) or (WP_028467080.1 and WP_028467319.1).
- 2-Demethylmenaquinone 8 + Glycerol 3-phosphate => 2-Demethylmenaquinol 8 + Dihydroxyacetone phosphate in the cytosol. Glycerol-3-phosphate dehydrogenase (demethylmenaquinone-8) (EC 1.1.99.5), encoded by WP_028466362.1.
- 2-Demethylmenaquinol 8 [cytosol] + Tetrathionate [periplasm] => 2-Demethylmenaquinone 8 [cytosol] + 2 H+ [periplasm] + 2 Thiosulfate [periplasm]. Tetrathionate Dehydrogenase Demethylmenaquinol 8 periplasm, no gene assigned.